Organism: Carboxydothermus hydrogenoformans Z-2901. Proteins placed by automatic annotation (unreviewed entries).

Sub-pathway: thiamine phosphate from 4-amino-2-methyl-5-diphosphomethylpyrimidine and 4-methyl-5-(2-phosphoethyl)-thiazole
Step 1 of 1: thiamine phosphate synthase (EC 2.5.1.3). Genes: thiE (CHY_1265, Q3ACN5)
  2-(2-carboxy-4-methylthiazol-5-yl)ethyl phosphate + 4-amino-2-methyl-5-(diphosphooxymethyl)pyrimidine + 2 H(+) = thiamine phosphate + CO2 + diphosphate [RHEA:47848]
  4-methyl-5-(2-phosphooxyethyl)-thiazole + 4-amino-2-methyl-5-(diphosphooxymethyl)pyrimidine + H(+) = thiamine phosphate + diphosphate [RHEA:22328]
  2-[(2R,5Z)-2-carboxy-4-methylthiazol-5(2H)-ylidene]ethyl phosphate + 4-amino-2-methyl-5-(diphosphooxymethyl)pyrimidine + 2 H(+) = thiamine phosphate + CO2 + diphosphate [RHEA:47844]
Step 1 of 1: thiamine phosphate synthase (EC 2.5.1.3). Genes: thiE (CHY_0746, Q3AE34)
  2-(2-carboxy-4-methylthiazol-5-yl)ethyl phosphate + 4-amino-2-methyl-5-(diphosphooxymethyl)pyrimidine + 2 H(+) = thiamine phosphate + CO2 + diphosphate [RHEA:47848]
  2-[(2R,5Z)-2-carboxy-4-methylthiazol-5(2H)-ylidene]ethyl phosphate + 4-amino-2-methyl-5-(diphosphooxymethyl)pyrimidine + 2 H(+) = thiamine phosphate + CO2 + diphosphate [RHEA:47844]
  4-methyl-5-(2-phosphooxyethyl)-thiazole + 4-amino-2-methyl-5-(diphosphooxymethyl)pyrimidine + H(+) = thiamine phosphate + diphosphate [RHEA:22328]

Sub-pathway: thiamine diphosphate from thiamine phosphate
Step 1 of 1: thiamine-phosphate kinase (EC 2.7.4.16). Genes: thiL (CHY_0749, Q3AE31)
  thiamine phosphate + ATP = thiamine diphosphate + ADP [RHEA:15913]

Not placed at a step:
Member: thiazole synthase (EC 2.8.1.10). Genes: thiG (CHY_1262, Q3ACN8)
  [ThiS sulfur-carrier protein]-C-terminal-Gly-aminoethanethioate + 2-iminoacetate + 1-deoxy-D-xylulose 5-phosphate = [ThiS sulfur-carrier protein]-C-terminal Gly-Gly + 2-[(2R,5Z)-2-carboxy-4-methylthiazol-5(2H)-ylidene]ethyl phosphate + 2 H2O + H(+) [RHEA:26297]

Pathway: thiamine diphosphate biosynthesis (cofactor biosynthesis) in Carboxydothermus hydrogenoformans Z-2901.
